# Cell cycle organisation > mitosis and meiosis > metaphase to anaphase transition > Anaphase-Promoting Complex/Cyclosome (APC/C)-dependent ubiquitination > APC/C E3 ubiquitin protein ligase complex > arc lamp subcomplex > component APC8

Organism: Vanilla planifolia
Source: MapMan bin assignment (PLAZA 5.0)

Genes assigned to this bin (1):
- HPP92_012132

Identifier: 13.3.3.1.1.2.4
Parent bin: Cell cycle organisation > mitosis and meiosis > metaphase to anaphase transition > Anaphase-Promoting Complex/Cyclosome (APC/C)-dependent ubiquitination > APC/C E3 ubiquitin protein ligase complex > arc lamp subcomplex
